Somitogenesis in the context of spondylocostal dysostosis
Danio rerio pathway, WikiPathways WP4785
This pathway was inferred from Homo sapiens pathway WP4785.gpml (WP4785_r137910) with a 88.0% conversion rate.
Classified as: Adams-Oliver syndrome; spondylocostal dysostosis; altered Notch signaling pathway

Taken from The role of Notch in patterning the human vertebral column by Sally L Dunwoodie and The many roles of Notch signaling during vertebrate somitogenesis by Kanu Wahi, Matthew S. Bochter, Susan E. Cole.

Spondylocostal dysostosis-associated genes refine Notch1 signaling in the anterior presomitic mesoderm in mammalian somitogenesis. Interaction between Notch pathway components. Dll1 activates Notch1 signaling producing N1ICD, and Dll3 inhibits Notch1 signaling. N1ICD activates transcription of Mesp2, Lfng and Hes7. Hes7 protein inhibits its own transcription and that of Lfng. The effect of Lfng on Notch1 signaling is contradictory; it can potentiate Notch1 signaling in cultured mammalian cells, and inhibit signaling in the embryo. Mesp2 protein activates the transcription of Lfng, Ripply2 and Epha4. Ripply2 inhibits the transcription of Mesp2 and Epha4 is implicated in somite border formation in zebrafish but is not required for this in mouse.

Linked with a dotted arrow to the GeneProduct nodes are diseases caused by mutation in the respective gene.

How the pathway is wired (the order is not curated; it follows the arrows of the diagram):
1. dla stimulates notch1b (PMID 16144902)
2. notch1b -> OMIM:616028 Adams-Oliver syndrome 5 (dashed line)
3. notch1b stimulates mespaa (PMID 18485326)
4. notch1b stimulates lfng (PMID 12110169, 12110168)
5. notch1b stimulates her1 (PMID 11260262)
6. mespaa -> OMIM:608681 Spondylocostal dysostosis 2, autosomal recessive (dashed line)
7. mespaa -| tbx6 (PMID 18579680)
8. mespaa stimulates lfng (PMID 15902259)
9. mespaa stimulates ripply1 (PMID 17360776)
10. mespaa stimulates epha4l (PMID 16728472)
11. tbx6 -> OMIM:122600 Spondylocostal dysostosis 5 (dashed line)
12. tbx6 stimulates mespaa (PMID 16505380, 18849530)
13. lfng -| notch1b (PMID 15902259, 12529645)
14. lfng stimulates notch1b (PMID 15574878)
15. lfng -> OMIM:609813 Spondylocostal dysostosis 3, autosomal recessive (dashed line)
16. ripply1 -| tbx6 (PMID 29761784)
17. ripply1 -> OMIM:616566 Spondylocostal dysostosis 6, autosomal recessive (dashed line)
18. her1 -| lfng (PMID 16342160)
19. her1 -| her1 (PMID 11260262)
20. her1 -> OMIM:613686 Spondylocostal dysostosis 4, autosomal recessive (dashed line)
21. DLL3 -> OMIM:277300 Spondylocostal dysostosis 1, autosomal recessive (dashed line)
22. DLL3 -| notch1b (PMID 16144902)

Members (8): tbx6, epha4l, lfng, ripply1, her1, dla, notch1b, mespaa

References:
- Bessho Y et al. (2001) Hes7: a bHLH-type repressor gene regulated by Notch and expressed in the presomitic mesoderm. Genes Cells. PMID 11260262
- Morales AV et al. (2002) Periodic Lunatic fringe expression is controlled during segmentation by a cyclic transcriptional enhancer responsive to notch signaling. Dev Cell. PMID 12110168
- Ladi E et al. (2005) The divergent DSL ligand Dll3 does not activate Notch signaling but cell autonomously attenuates signaling induced by other DSL ligands. J Cell Biol. PMID 16144902
- Yasuhiko Y et al. (2006) Tbx6-mediated Notch signaling controls somite-specific Mesp2 expression. Proc Natl Acad Sci U S A. PMID 16505380
- Cornier AS et al. (2008) Mutations in the MESP2 gene cause spondylothoracic dysostosis/Jarcho-Levin syndrome. Am J Hum Genet. PMID 18485326
- Morimoto M et al. (2007) The negative regulation of Mesp2 by mouse Ripply2 is required to establish the rostro-caudal patterning within a somite. Development. PMID 17360776
- Yang LT et al. (2005) Fringe glycosyltransferases differentially modulate Notch1 proteolysis induced by Delta1 and Jagged1. Mol Biol Cell. PMID 15574878
- Zhao W et al. (2018) Ripply2 recruits proteasome complex for Tbx6 degradation to define segment border during murine somitogenesis. Elife. PMID 29761784
- Dale JK et al. (2003) Periodic notch inhibition by lunatic fringe underlies the chick segmentation clock. Nature. PMID 12529645
- Morimoto M et al. (2005) The Mesp2 transcription factor establishes segmental borders by suppressing Notch activity. Nature. PMID 15902259
- Cole SE et al. (2002) Clock regulatory elements control cyclic expression of Lunatic fringe during somitogenesis. Dev Cell. PMID 12110169
- Yasuhiko Y et al. (2008) Functional importance of evolutionally conserved Tbx6 binding sites in the presomitic mesoderm-specific enhancer of Mesp2. Development. PMID 18849530
- Chen J et al. (2005) Negative feedback loop formed by Lunatic fringe and Hes7 controls their oscillatory expression during somitogenesis. Genesis. PMID 16342160
- Wahi K et al. (2016) The many roles of Notch signaling during vertebrate somitogenesis. Semin Cell Dev Biol. PMID 25483003
- Dunwoodie SL (2009) The role of Notch in patterning the human vertebral column. Curr Opin Genet Dev. PMID 19608404
- Oginuma M et al. (2008) Mesp2 and Tbx6 cooperatively create periodic patterns coupled with the clock machinery during mouse somitogenesis. Development. PMID 18579680
- Nakajima Y et al. (2006) Identification of Epha4 enhancer required for segmental expression and the regulation by Mesp2. Development. PMID 16728472